Folate Metabolism in Gallibacterium anatis UMN179
Subsystem of EMBL GEMs Gallibacterium anatis UMN179, a genome-scale metabolic model of Gallibacterium anatis UMN179. It holds 8 reactions and 5 genes.
The model file names no subsystems; reactions are grouped by the subsystem or pathway that their identifiers have in BiGG, VMH, KEGG or MetaCyc, so a group may be only a fragment of its pathway.

reaction | equation | compartment | EC | gene rule | PMID
AKP1: Alkaline phosphatase  Dihydroneopterin | 2-Amino-4-hydroxy-6-(erythro-1,2,3-trihydroxypropyl)dihydropteridine triphosphate + 3 H2O -> Dihydroneopterin + 2 H+ + 3 Phosphate | cytosol | 3.1.3.1 | WP_013745277.1 | -
GCALDD: Glycolaldehyde dehydrogenase | Glycolaldehyde + H2O + Nicotinamide adenine dinucleotide -> Glycolate + 2 H+ + Nicotinamide adenine dinucleotide - reduced | cytosol | 1.2.1.21 | - | -
MTHFD: Methylenetetrahydrofolate dehydrogenase (NADP) | 5,10-Methylenetetrahydrofolate + Nicotinamide adenine dinucleotide phosphate <-> 5,10-Methenyltetrahydrofolate + Nicotinamide adenine dinucleotide phosphate - reduced | cytosol | 1.5.1.5 | WP_013745259.1 | -
MTHFC: Methenyltetrahydrofolate cyclohydrolase | H2O + 5,10-Methenyltetrahydrofolate <-> 10-Formyltetrahydrofolate + H+ | cytosol | 3.5.4.9 | WP_013745259.1 | -
THFAT: Tetrahydrofolate aminomethyltransferase | H2O + 5,10-Methenyltetrahydrofolate -> 5-Formyltetrahydrofolate + H+ | cytosol | 2.1.2.10 | WP_013745509.1 | -
FOMETRi: Aminomethyltransferase | 5-Formyltetrahydrofolate + H+ -> H2O + 5,10-Methenyltetrahydrofolate | cytosol | 2.1.2.10 | WP_013745655.1 | -
MTHFR2: 5,10-methylenetetrahydrofolate reductase (NADH) | 2 H+ + 5,10-Methylenetetrahydrofolate + Nicotinamide adenine dinucleotide - reduced -> 5-Methyltetrahydrofolate + Nicotinamide adenine dinucleotide | cytosol | 1.5.1.20 | WP_013744963.1 | -
MTHFR2_1: 5,10-methylenetetrahydrofolate reductase (NADH) | H+ + 5,10-Methylenetetrahydrofolate + Nicotinamide adenine dinucleotide - reduced -> 5-Methyltetrahydrofolate + Nicotinamide adenine dinucleotide | cytosol | 1.5.1.20 | WP_013744963.1 | -